A KEGG organism pathway
Organism: Qipengyuania gelatinilytica (Prokaryotes > Bacteria > Alphaproteobacteria > Qipengyuania)
Genes are placed on KEGG's reference pathway by orthology. The organism may not use every step.

Reactions:
  Glutaryl-CoA => Crotonoyl-CoA. Glutaryl-CoA + Electron-transferring flavoprotein <=> Crotonoyl-CoA + Reduced electron-transferring flavoprotein + CO2 (R02488, EC 1.3.8.6). Catalysed by glutaryl-CoA dehydrogenase: K3136_12410.
  Crotonoyl-CoA => (S)-3-Hydroxybutanoyl-CoA. (S)-3-Hydroxybutanoyl-CoA <=> Crotonoyl-CoA + H2O (R03026, EC 4.2.1.17). Catalysed by enoyl-CoA hydratase: K3136_10910.
  (S)-3-Hydroxybutanoyl-CoA => Acetoacetyl-CoA. (S)-3-Hydroxybutanoyl-CoA + NADP+ <=> Acetoacetyl-CoA + NADPH + H+ (R01976, EC 1.1.1.157). Catalysed by 3-hydroxybutyryl-CoA dehydrogenase: K3136_09650.
  Acetoacetyl-CoA => Acetyl-CoA. 2 Acetyl-CoA <=> CoA + Acetoacetyl-CoA (R00238, EC 2.3.1.9). Catalysed by acetyl-CoA C-acetyltransferase: K3136_11925, K3136_12360, K3136_01020, K3136_03030, K3136_06945, K3136_07580.

This pathway is Benzoate degradation - Qipengyuania gelatinilytica.
KEGG pathway qge00362
Class: Metabolism > Xenobiotics biodegradation and metabolism
